One subsystem of AGORA2 Bifidobacterium adolescentis ERR1203960, a genome-scale metabolic model of Bifidobacterium adolescentis ERR1203960, version 2.01: 10 reactions.

1. Cobinamide adenyltransferase, EC 2.5.1.17
   ATP + Cobinamide + H+ <=> Adenosyl cobinamide + triphosphate(5-)  (cytosol)

2. Adenosyl cobinamide kinase, EC 2.7.1.156
   Adenosyl cobinamide + ATP => Adenosyl cobinamide phosphate + ADP + H+  (cytosol)

3. Adenosyl cobinamide phosphate guanyltransferase, EC 2.7.1.156
   Adenosyl cobinamide phosphate + GTP + H+ => Adenosine-GDP-cobinamide + Diphosphate  (cytosol)

4. Adenosylcobalamin 5-phosphate synthase, EC 3.1.3.73
   Adenosine-GDP-cobinamide + N1-(alpha-D-ribosyl)-5,6-dimethylbenzimidazole => Adenosylcobalamin + GMP + H+  (cytosol)

5. Oxygen Independent coproporphyrinogen-III oxidase, EC 1.3.99.22
   2 S-Adenosyl-L-methionine + Coproporphyrinogen III => 2 CO2 + 2 5-Deoxyadenosine + 2 L-methionine + Protoporphyrinogen IX  (cytosol)

6. protoporphyrinogen oxidase (anaerobic), EC 1.3.3.4
   3 Fumarate + Protoporphyrinogen IX => Protoporphyrin + 3 Succinate  (cytosol)

7. alpha-ribazole 5-phosphate phosphatase, EC 3.1.3.-
   N1-(5-Phospho-alpha-D-ribosyl)-5,6-dimethylbenzimidazole + H2O => phosphate + N1-(alpha-D-ribosyl)-5,6-dimethylbenzimidazole  (cytosol)

8. uroporphyrinogen methyltransferase, EC 2.1.1.107
   2 S-Adenosyl-L-methionine + Uroporphyrinogen III => 2 S-Adenosyl-L-homocysteine + dihydrosirohydrochlorin + H+  (cytosol)

9. sirohydrochlorin dehydrogenase (NAD), EC 1.3.1.76, 2.1.1.107
   dihydrosirohydrochlorin + NAD+ => H+ + NADH + sirohydrochlorin  (cytosol)

10. sirohydrochlorin ferrochelatase, EC 2.1.1.107, 1.3.1.76, 4.99.1.4
   Fe2+ + sirohydrochlorin => 3 H+ + Siroheme  (cytosol)

Subsystem: Vitamin B12 metabolism